Methionine biosynthesis in Rahnella aceris Y9602

Genome GCF_000187705.1 (Gammaproteobacteria); 7 of 10 orthologous groups present.

- ThrA, Homoserine dehydrogenase (COG0460; EC 1.1.1.3): RAHAQ_RS18865 (WP_013577077.1, 819 aa), RAHAQ_RS21475 (WP_013577575.1, 811 aa)
- MetA, Homoserine O-succinyltransferase (COG1897; EC 2.3.1.46): RAHAQ_RS20430 (WP_013577392.1, 309 aa)
- MetC, Cystathionine gamma-synthase (COG0626; EC 2.5.1.48): RAHAQ_RS01050 (WP_013573560.1, 396 aa), RAHAQ_RS03210 (WP_013573978.1, 397 aa), RAHAQ_RS10580 (WP_013575436.1, 392 aa), RAHAQ_RS21480 (WP_013577576.1, 386 aa)
- MetE, Methionine synthase II (cobalamin-independent) (COG0620; EC 2.1.1.14): RAHAQ_RS16835 (WP_013576678.1, 367 aa), RAHAQ_RS20790 (WP_013577450.1, 759 aa), RAHAQ_RS23040 (WP_013577885.1, 343 aa)
- MetH1, Methionine synthase I (cobalamin-dependent), methyltransferase domain (COG0646; EC 2.1.1.13): RAHAQ_RS20405 (WP_013577387.1, 1233 aa)
- MetH2, Methionine synthase I, cobalamin-binding domain (COG1410; EC 2.1.1.13): RAHAQ_RS20405 (WP_013577387.1, 1233 aa)
- MetK, S-adenosylmethionine synthetase (COG0192; EC 2.5.1.6): RAHAQ_RS17530 (WP_013576815.1, 383 aa)
Not found in this genome: MET2 (COG2021), MET17 (COG2873), MetK2 (COG1812)
